Path2Models BMID000000141866: Phenylpropanoid biosynthesis
Organism: Pyrobaculum sp. 1860
1 reaction and 1 gene.
The model assigns no subsystems; reactions are grouped by the KEGG pathway of their KEGG reaction, so a group may be only a fragment of its pathway. Arrows are two-way because the pipeline did not curate directions.

1. beta-D-Glucosyl-2-coumarinate glucohydrolase, EC 3.2.1.21
   H2O + cis-beta-D-glucosyl-2-hydroxycinnamate ⇌ cis-2-coumarate + D-glucopyranose  (intracellular)
   Genes: P186_RS00320 [P186_0066]